EMBL GEMs Arenimonas donghaensis DSM 18148 HO3 R19: Anaplerotic Reactions
Organism: Arenimonas donghaensis DSM 18148 HO3 R19
7 reactions and 7 genes.
The model file names no subsystems; reactions are grouped by the subsystem or pathway that their identifiers have in BiGG, VMH, KEGG or MetaCyc, so a group may be only a fragment of its pathway.

1. Isocitrate lyase, EC 4.1.3.1
   Isocitrate -> Glyoxylate + Succinate  (cytosol)
   Genes: WP_034224880.1

2. Malate synthase, EC 2.3.3.9
   Acetyl-CoA + Glyoxylate + H2O -> CoA + H+ + L-Malate  (cytosol)
   Genes: WP_034224878.1

3. Malic enzyme (NADP), EC 1.1.1.40
   L-Malate + NADP+ -> CO2 + NADPH + Pyruvate  (cytosol)
   Genes: WP_034222474.1

4. Inorganic diphosphatase, EC 3.6.1.1
   H2O + Diphosphate -> H+ + 2 Phosphate  (cytosol)
   Genes: WP_034221280.1 or WP_034223257.1

5. Inorganic triphosphatase, EC 3.6.1.25
   H2O + Inorganic triphosphate -> H+ + Phosphate + Diphosphate  (cytosol)
   Genes: WP_034223257.1

6. Phosphoenolpyruvate carboxylase, EC 4.1.1.31
   CO2 + H2O + Phosphoenolpyruvate -> H+ + Oxaloacetate + Phosphate  (cytosol)
   Genes: WP_034223849.1

7. Phosphoenolpyruvate carboxykinase, EC 4.1.1.49
   ATP + Oxaloacetate -> ADP + CO2 + Phosphoenolpyruvate  (cytosol)
   Genes: WP_034222653.1

Genes: WP_034224880.1, WP_034224878.1, WP_034222474.1, WP_034221280.1, WP_034223257.1, WP_034223849.1, WP_034222653.1